Target: Cyp2f2
Organism: Rattus norvegicus (translated from human by orthology)
Identifier: O35293
Protein name: Cytochrome P450 2F2

Regulation collected from pathway and interaction resources:
Sp1 (Transcription factor Sp1) induces transcription of Cyp2f2 [DoRothEA-A, ExTRI, HTRI, HTRIdb, TRRUST, DoRothEA confidence A; PMID 15860659]
Sp3 induces transcription of Cyp2f2 [DoRothEA-A, ExTRI, HTRI, HTRIdb, TRRUST, DoRothEA confidence A; PMID 15860659]